guanosine nucleotides degradation II

Organism: Zea mays Tzi8
Source: MaizeGDB_E2P2_Tzi8 E2P2 pathway table (computationally predicted pathway/genome database)

Identifier: PWY-6606
Pathway class: Guanosine Nucleotide Degradation
Evidence in the reference record: computational

Summary (from the reference record of this pathway):
General Background The distinction between nucleoside degradation and salvage is not always straight forward. A general rule is that degradation pathways start with the nucleotide forms and convert them to simpler forms, eventually leading to complete mineralization, while salvage pathways start with either the nucleoside or the free base form, and convert those to the nucleotide forms. Nucleotide recycling is achieved by a combination of both types - a nucleotide is partially degraded via a degradation pathway, but the products are shuttled into a salvage pathway rather then towrds complete mineralization. About This Pathway In most plants, purine nucleotides are completely degraded to CO2 and ammonia via the ureides S-allantoin and allantoate. This degradation proceeds via the intermediates xanthine and urate. The initial step of GMP degradation in this pathway is the conversion of GMP to guanosine, which can be degraded to xanthine via guanine. The enzyme that converts guanosine to guanine, guanosine deaminase, has been reported in fungi [PMID 7551735] and green plants. A different route from guanosine to xanthine is described in guanosine nucleotides degradation I. xanthine is converted to urate by xanthine dehydrogenase [PMID 14726515], and the latter is converted to S-allantoin as described in urate degradation to allantoin. This plant/fungal pathway is very similar to that found in mammals. However, mammals do not have the enzyme guanosine deaminase (EC 3.5.4.15) and instead use purine nucleoside phosphorylase (EC 2.4.2.1) [PMID 14725335] (see pathway guanosine nucleotides degradation III).

Steps:
1. GMP + H2O => guanosine + phosphate (EC 3.1.3.5; RXN-7609)
   enzyme: 5'-nucleotidase, encoded by Zm00042ab060620, Zm00042ab160290, Zm00042ab227880, Zm00042ab316550, Zm00042ab328420, Zm00042ab348930, Zm00042ab378070, Zm00042ab433390
2. guanosine + H2O => D-ribofuranose + guanine (EC 3.2.2.1; RXN0-366)
   enzyme: purine nucleosidase, encoded by Zm00042ab098470
3. H+ + H2O + guanine => xanthine + ammonium (EC 3.5.4.3; GUANINE-DEAMINASE-RXN)
   enzyme: guanine deaminase, encoded by Zm00042ab064890, Zm00042ab098430, Zm00042ab099340, Zm00042ab177770, Zm00042ab312830, Zm00042ab318190, Zm00042ab318200, Zm00042ab462590, Zm00042ab462620
4. xanthine + NAD+ + H2O <=> urate + NADH + H+ (EC 1.17.1.4; RXN0-901)
   enzyme: xanthine dehydrogenase, encoded by Zm00042ab003710, Zm00042ab021220, Zm00042ab371440

Genes (21): Zm00042ab060620, Zm00042ab160290, Zm00042ab227880, Zm00042ab316550, Zm00042ab328420, Zm00042ab348930, Zm00042ab378070, Zm00042ab433390, Zm00042ab098470, Zm00042ab064890, Zm00042ab098430, Zm00042ab099340, Zm00042ab177770, Zm00042ab312830, Zm00042ab318190, Zm00042ab318200, Zm00042ab462590, Zm00042ab462620, Zm00042ab003710, Zm00042ab021220, Zm00042ab371440
